Pentose phosphate pathway in Marinobacter segnicrescens CGMCC 1 6489
Subsystem of EMBL GEMs Marinobacter segnicrescens CGMCC 1 6489, a genome-scale metabolic model of Marinobacter segnicrescens CGMCC 1 6489. It holds 11 reactions and 9 genes.
The model file names no subsystems; reactions are grouped by the subsystem or pathway that their identifiers have in BiGG, VMH, KEGG or MetaCyc, so a group may be only a fragment of its pathway.

1. Glucose 6-phosphate dehydrogenase (G6PDH2r), EC 1.1.1.49
   D-Glucose 6-phosphate + NADP+ ⇌ 6-phospho-D-glucono-1,5-lactone + H+ + NADPH  (cytosol)
   Genes: WP_091848471.1

2. 6-phosphogluconolactonase (PGL), EC 3.1.1.31
   6-phospho-D-glucono-1,5-lactone + H2O → 6-Phospho-D-gluconate + H+  (cytosol)
   Genes: WP_091848470.1

3. 6-phosphogluconate dehydratase (EDD), EC 4.2.1.12
   6-Phospho-D-gluconate → 2-Dehydro-3-deoxy-D-gluconate 6-phosphate + H2O  (cytosol)
   Genes: WP_091848467.1

4. 2-dehydro-3-deoxy-phosphogluconate aldolase (EDA), EC 4.1.2.55
   2-Dehydro-3-deoxy-D-gluconate 6-phosphate → Glyceraldehyde 3-phosphate + Pyruvate  (cytosol)
   Genes: WP_091848469.1

5. Transaldolase (TALA), EC 2.2.1.2
   Glyceraldehyde 3-phosphate + Sedoheptulose 7-phosphate ⇌ D-Erythrose 4-phosphate + D-Fructose 6-phosphate  (cytosol)
   Genes: WP_091848534.1

6. Transketolase (TKT2), EC 2.2.1.1
   D-Erythrose 4-phosphate + D-Xylulose 5-phosphate ⇌ D-Fructose 6-phosphate + Glyceraldehyde 3-phosphate  (cytosol)
   Genes: WP_091849962.1

7. Transketolase (TKT1), EC 2.2.1.1
   Alpha-D-Ribose 5-phosphate + D-Xylulose 5-phosphate ⇌ Glyceraldehyde 3-phosphate + Sedoheptulose 7-phosphate  (cytosol)
   Genes: WP_091849962.1

8. Glucose 6 phosphate isomerase (G6PI), EC 5.3.1.9
   D-Glucose 6-phosphate ⇌ Beta D glucose 6 phosphate  (cytosol)
   Genes: WP_091854345.1

9. Beta-D-Glucose-6-phosphate NADP+ 1-oxoreductase (G6PBDH), EC 1.1.1.49
   NADP+ + Beta D glucose 6 phosphate → 6-phospho-D-glucono-1,5-lactone + H+ + NADPH  (cytosol)
   Genes: WP_091848471.1

10. Ribose-5-phosphate isomerase (RPI), EC 5.3.1.6
   Alpha-D-Ribose 5-phosphate ⇌ D-Ribulose 5-phosphate  (cytosol)
   Genes: WP_091848759.1

11. Ribulose 5-phosphate 3-epimerase (RPE), EC 5.1.3.1
   D-Ribulose 5-phosphate ⇌ D-Xylulose 5-phosphate  (cytosol)
   Genes: WP_091853160.1